Nucleotide metabolism > purines > ribonucleotide (RN) anabolism > aminoimidazole RN synthetase (PUR5)
Oryza sativa Japonica Group, MapMan bin assignment (MapMan store resource 541)

Identifier: 6.1.1.5
Parent bin: Nucleotide metabolism > purines > ribonucleotide (RN) anabolism

Genes assigned to this bin (1):
- LOC4334671 (phosphoribosylformylglycinamidine cyclo-ligase, chloroplastic)
